A KEGG organism pathway
Organism: Rhizobium phaseoli (Prokaryotes > Bacteria > Alphaproteobacteria > Rhizobium)
The steps and any description are KEGG's general ones. This genome's genes are matched to them by orthology.

## Reactions
Formaldehyde => Formate. Formaldehyde + NAD+ + H2O <=> Formate + NADH + H+ (R00604, EC 1.2.1.46). Catalysed by glutathione-independent formaldehyde dehydrogenase: fdhA (AMC79_PA00219).
Chloroacetaldehyde => Chloroacetic acid. Chloroacetaldehyde + NAD+ + H2O <=> Chloroacetic acid + NADH + H+ (R05286, EC 1.2.1.3). Catalysed by aldehyde dehydrogenase (NAD+): AMC79_PD00574.
Chloroacetic acid => Glycolate. Chloroacetic acid + H2O <=> Glycolate + Hydrochloric acid (R05287, EC 3.8.1.2, 3.8.1.3). Catalysed by 2-haloacid dehalogenase: AMC79_CH01024, AMC79_PD00578; haloacetate dehalogenase: AMC79_PD00495.
trans-3-Chloro-2-propene-1-ol => trans-3-Chloroallyl aldehyde. trans-3-Chloro-2-propene-1-ol + NAD+ <=> trans-3-Chloroallyl aldehyde + NADH + H+ (R05233, EC 1.1.1.1). Catalysed by S-(hydroxymethyl)glutathione dehydrogenase / alcohol dehydrogenase: adhI-1 (AMC79_CH02366), adhI-2 (AMC79_PD00609); alcohol dehydrogenase, propanol-preferring: AMC79_PC00036, adhA (AMC79_PA00205).
trans-3-Chloroallyl aldehyde => trans-3-Chloroacrylic acid. trans-3-Chloroallyl aldehyde + H2O <=> trans-3-Chloroacrylic acid + 2 H+ (R05237, EC 1.2.1.3). Catalysed by aldehyde dehydrogenase (NAD+): AMC79_PD00574.
cis-3-Chloro-2-propene-1-ol => cis-3-Chloroallyl aldehyde. cis-3-Chloro-2-propene-1-ol + NAD+ <=> cis-3-Chloroallyl aldehyde + NADH + H+ (R05234, EC 1.1.1.1). Catalysed by S-(hydroxymethyl)glutathione dehydrogenase / alcohol dehydrogenase: adhI-1, adhI-2; alcohol dehydrogenase, propanol-preferring: AMC79_PC00036, adhA.
cis-3-Chloroallyl aldehyde => cis-3-Chloroacrylic acid. cis-3-Chloroallyl aldehyde + H2O <=> cis-3-Chloroacrylic acid + 2 H+ (R05238, EC 1.2.1.3). Catalysed by aldehyde dehydrogenase (NAD+): AMC79_PD00574.
Acetylene => Ethylene. Acetylene + Reduced ferredoxin + 2 H+ + ATP + H2O <=> Ethylene + Oxidized ferredoxin + ADP + Orthophosphate (R05496, EC 1.18.6.1). Catalysed by nitrogenase molybdenum-iron protein alpha chain: nifD-1 (AMC79_PC00238), nifD-2 (AMC79_PC00327); nitrogenase iron protein NifH: nifH-2 (AMC79_PC00288), nifH-3 (AMC79_PC00328), nifH-1 (AMC79_PC00239); nitrogenase molybdenum-iron protein beta chain: nifK-2 (AMC79_PC00326), nifK-1 (AMC79_PC00237).

This pathway is Chloroalkane and chloroalkene degradation - Rhizobium phaseoli.
KEGG pathway rpha00625
Class: Metabolism > Xenobiotics biodegradation and metabolism
